Organism: Vombatus ursinus. Proteins placed by automatic annotation (unreviewed entries).

Sub-pathway: thiamine diphosphate from thiamine
Step 1 of 1. Genes: TPK1 (A0A4X2M958)
  thiamine + UTP = thiamine diphosphate + UMP + H(+) [RHEA:79423]

Pathway: thiamine diphosphate biosynthesis (cofactor biosynthesis) in Vombatus ursinus.
